Coenzyme metabolism > heme homeostasis > heme oxygenase activities
Solanum tuberosum, MapMan bin assignment (Mercator4 v7, UniTato)

Identifier: 7.14.2
Parent bin: Coenzyme metabolism > heme homeostasis
Child terms with annotated genes: Coenzyme metabolism > heme homeostasis > heme oxygenase activities > alpha-helical heme oxygenase *(HO1) (2); Coenzyme metabolism > heme homeostasis > heme oxygenase activities > beta-barrel heme oxygenase *(HOZ) (1); Coenzyme metabolism > heme homeostasis > heme oxygenase activities > cytosolic heme-binding protein *(HBP1/4) (4); Coenzyme metabolism > heme homeostasis > heme oxygenase activities > cytosolic heme-binding protein *(HBP2) (2); Coenzyme metabolism > heme homeostasis > heme oxygenase activities > plastidial heme-binding protein *(HBP3) (1); Coenzyme metabolism > heme homeostasis > heme oxygenase activities > plastidial heme-binding protein *(HBP5) (1)

Coenzyme metabolism > heme homeostasis > heme oxygenase activities > alpha-helical heme oxygenase *(HO1) (2):
- Soltu.DM.04G034200
- Soltu.DM.12G026560

Coenzyme metabolism > heme homeostasis > heme oxygenase activities > beta-barrel heme oxygenase *(HOZ) (1):
Soltu.DM.03G009990

Coenzyme metabolism > heme homeostasis > heme oxygenase activities > cytosolic heme-binding protein *(HBP1/4) (4):
- PGSC0003DMG400027630
- Soltu.DM.03G026340
- Soltu.DM.07G022830
- Soltu.DM.07G022840

Coenzyme metabolism > heme homeostasis > heme oxygenase activities > cytosolic heme-binding protein *(HBP2) (2):
- Soltu.DM.10G022880
- Soltu.DM.10G022870

Coenzyme metabolism > heme homeostasis > heme oxygenase activities > plastidial heme-binding protein *(HBP3) (1):
- Soltu.DM.10G024980

Coenzyme metabolism > heme homeostasis > heme oxygenase activities > plastidial heme-binding protein *(HBP5) (1):
- Soltu.DM.12G024670
